Organism: Lotus japonicus
Source: MapMan bin assignment (MapMan store resource 543)

Component COX1 (1):
- g9jlr9

Component COX2 (2):
g9jlv1, lotjagi5g1v0122800

Component COX3 (1):
cox3

Component COX5b (2):
- lotjagi3g1v0012200
- lotjagi3g1v0359400

Component COX6a (1):
- lotjagi4g1v0090600

Component COX6b (1):
lotjagi1g1v0142300

MapMan bin: Cellular respiration > oxidative phosphorylation > cytochrome c oxidase complex > core components
Identifier: 2.4.5.1
Parent bin: Cellular respiration > oxidative phosphorylation > cytochrome c oxidase complex
Child terms with annotated genes: Cellular respiration > oxidative phosphorylation > cytochrome c oxidase complex > core components > component COX1 (1); Cellular respiration > oxidative phosphorylation > cytochrome c oxidase complex > core components > component COX2 (2); Cellular respiration > oxidative phosphorylation > cytochrome c oxidase complex > core components > component COX3 (1); Cellular respiration > oxidative phosphorylation > cytochrome c oxidase complex > core components > component COX5b (2); Cellular respiration > oxidative phosphorylation > cytochrome c oxidase complex > core components > component COX6a (1); Cellular respiration > oxidative phosphorylation > cytochrome c oxidase complex > core components > component COX6b (1)
